Organism: Triticum aestivum
Source: MapMan bin assignment (PLAZA 5.0)

P-aminobenzoate biosynthesis (10):
LOC100049050, LOC123054636, LOC123060845, LOC123069428, LOC123077932, LOC123127210, LOC123136809, LOC123144294, LOC123148670, LOC123164873

Pterin biosynthesis (9):
LOC123157917, LOC123105831, LOC100137009, LOC100136991, LOC542903, LOC123152667, LOC123168132, LOC123190641, LOC123180060

Bifunctional dihydropterin diphosphokinase and dihydropteroate synthase (3):
- LOC100049049 (folate synthesis bifunctional protein, mitochondrial)
- LOC123044194 (folate synthesis bifunctional protein, mitochondrial)
- TraesCS2A03G0346200

Dihydrofolate synthetase (3):
LOC123102067 LOC123110173 LOC123119219

Dihydrofolate reductase (3):
- LOC123054960 (putative bifunctional dihydrofolate reductase-thymidylate synthase)
- LOC123190811 (putative bifunctional dihydrofolate reductase-thymidylate synthase)
- LOC123047147 (putative bifunctional dihydrofolate reductase-thymidylate synthase)

Folyl-polyglutamate synthetase (4):
- LOC123047991 (folylpolyglutamate synthase)
- LOC123181205 (folylpolyglutamate synthase)
- LOC123123233 (folylpolyglutamate synthase)
- LOC123094040 (folylpolyglutamate synthase)

(THF) interconversions (19):
- LOC123112155 (formate--tetrahydrofolate ligase)
- LOC123121658 (formate--tetrahydrofolate ligase)
- LOC123143402 (bifunctional protein FolD 4, chloroplastic)
- LOC123120077 (5-formyltetrahydrofolate cyclo-ligase-like protein COG0212)
- LOC123188109 (5-formyltetrahydrofolate cyclo-ligase, mitochondrial)
- LOC123105606 (probable methylenetetrahydrofolate reductase)
- LOC123103922 (formate--tetrahydrofolate ligase)
- LOC123112780 (bifunctional protein FolD 2)
- LOC123131903 (bifunctional protein FolD 4, chloroplastic)
- LOC123135882 (bifunctional protein FolD 4, chloroplastic)
- LOC123052297 (5-formyltetrahydrofolate cyclo-ligase, mitochondrial)
- LOC123101277 (5-formyltetrahydrofolate cyclo-ligase-like protein COG0212)
- LOC123180526 (bifunctional protein FolD 2)
- LOC123121282 (bifunctional protein FolD 1, mitochondrial)
- LOC123123429 (probable methylenetetrahydrofolate reductase)
- LOC123191382 (bifunctional protein FolD 2)
- LOC123111044 (5-formyltetrahydrofolate cyclo-ligase-like protein COG0212)
- LOC123103510 (bifunctional protein FolD 1, mitochondrial)
- LOC123113925 (probable methylenetetrahydrofolate reductase)

Gamma-glutamyl hydrolase (3):
- LOC123063295 (gamma-glutamyl hydrolase 1)
- LOC123140200 (gamma-glutamyl hydrolase 1)
- LOC123182645 (gamma-glutamyl hydrolase 1)

Deformylase (3):
- LOC123093942 (formyltetrahydrofolate deformylase 2, mitochondrial)
- LOC123099146 (formyltetrahydrofolate deformylase 2, mitochondrial)
- LOC123106112 (formyltetrahydrofolate deformylase 1, mitochondrial)

MapMan bin: Coenzyme metabolism > tetrahydrofolate metabolism
Identifier: 7.5
Parent bin: Coenzyme metabolism
Child terms with annotated genes: Coenzyme metabolism > tetrahydrofolate metabolism > p-aminobenzoate biosynthesis (10); Coenzyme metabolism > tetrahydrofolate metabolism > pterin biosynthesis (9); Coenzyme metabolism > tetrahydrofolate metabolism > bifunctional dihydropterin diphosphokinase and dihydropteroate synthase (3); Coenzyme metabolism > tetrahydrofolate metabolism > dihydrofolate synthetase (3); Coenzyme metabolism > tetrahydrofolate metabolism > dihydrofolate reductase (3); Coenzyme metabolism > tetrahydrofolate metabolism > folyl-polyglutamate synthetase (4); Coenzyme metabolism > tetrahydrofolate metabolism > tetrahydrofolate (THF) interconversions (19); Coenzyme metabolism > tetrahydrofolate metabolism > gamma-glutamyl hydrolase (GGH) (3); Coenzyme metabolism > tetrahydrofolate metabolism > tetrahydrofolate deformylase (PURU) (3)
